# RNA degradation - Pseudochrobactrum algeriensis
KEGG pathway pscq03018
Organism: Pseudochrobactrum algeriensis (Prokaryotes > Bacteria > Alphaproteobacteria > Pseudochrobactrum)
Genes are placed on KEGG's reference pathway by orthology. The organism may not use every step.
Only part of this genome's gene assignments is listed here.
Class: Genetic Information Processing > Folding, sorting and degradation

Genes
  KHQ08_07270: RNA degradosome polyphosphate kinase [K00937; EC 2.7.4.1]
  pnp (KHQ08_17625): polyribonucleotide nucleotidyltransferase [K00962; EC 2.7.7.8]
  eno (KHQ08_08330): enolase 1/2/3 [K01689; EC 4.2.1.11]
  rho (KHQ08_17130): transcription termination factor Rho [K03628]
  hfq (KHQ08_08425): host factor-I protein [K03666]
  dnaK (KHQ08_17440): molecular chaperone DnaK [K04043]
  groL (KHQ08_05090): chaperonin GroEL [K04077; EC 5.6.1.7]
  KHQ08_15515: RNA pyrophosphohydrolase [K08311; EC 3.6.1.-]
  rnr (KHQ08_08625): ribonuclease R [K12573; EC 3.1.13.1]
